Organism: Aquariibacter albus. Proteins placed by automatic annotation (unreviewed entries).

Sub-pathway: UDP-alpha-D-glucuronate from UDP-alpha-D-glucose
Step 1 of 1: UDP-glucose 6-dehydrogenase (EC 1.1.1.22). Genes: H4F90_10385 (A0A839HRZ5)
  UDP-alpha-D-glucose + 2 NAD(+) + H2O = UDP-alpha-D-glucuronate + 2 NADH + 3 H(+) [RHEA:23596]

Pathway: UDP-alpha-D-glucuronate biosynthesis (nucleotide-sugar biosynthesis) in Aquariibacter albus.
